A KEGG organism pathway
Organism: Halomonas alkalicola (Prokaryotes > Bacteria > other Gammaproteobacteria > Halomonas)
Genes are placed on KEGG's reference pathway by orthology. The organism may not use every step.
Only part of this genome's gene assignments is listed here.

Reactions
  D-Glucose 1-phosphate => dTDP-glucose. dTTP + D-Glucose 1-phosphate <=> Diphosphate + dTDP-glucose (R02328, EC 2.7.7.24). Catalysed by glucose-1-phosphate thymidylyltransferase: rfbA (B6N23_02080).
  dTDP-glucose => dTDP-4-oxo-6-deoxy-D-glucose. dTDP-glucose <=> dTDP-4-oxo-6-deoxy-D-glucose + H2O (R06513, EC 4.2.1.46). Catalysed by dTDP-glucose 4,6-dehydratase: rfbB (B6N23_02085).

This pathway is Acarbose and validamycin biosynthesis - Halomonas alkalicola.
KEGG pathway halw00525
Class: Metabolism > Biosynthesis of other secondary metabolites
